Organism: Flocculibacter collagenilyticus SM1988, genome GCF_016469335.1 (Gammaproteobacteria); 20 of 27 orthologous groups of one pathway present.

- FimT, Type IV pilus assembly protein FimT or FimU (COG4970): HUU81_RS02775 (WP_199610755.1, 179 aa), HUU81_RS13105 (WP_267983428.1, 147 aa), HUU81_RS13110 (WP_199609378.1, 171 aa)
- GspC, Type II secretion system/type IV pili GspC/PulC/PilP protein, contains PDZ domain (COG3031): HUU81_RS01445 (WP_199610511.1, 323 aa)
- GspD, Type II/type III secretion systems/type IV pilus secretin GspD/PulD/PilQ/YscC/InvG/EscC/HrcC,GspD/ SctC family (COG1450): HUU81_RS01440 (WP_199610510.1, 679 aa), HUU81_RS02730 (WP_199610747.1, 556 aa), HUU81_RS05555 (WP_199611269.1, 691 aa)
- GspE, Type II secretion system/type IV pilus assembly ATPase GspE/PulE/PilB (COG2804): HUU81_RS01435 (WP_199610509.1, 510 aa), HUU81_RS02620 (WP_199610728.1, 562 aa), HUU81_RS02745 (WP_199610750.1, 570 aa), HUU81_RS05510 (WP_199611260.1, 549 aa)
- GspF, Type II secretion system/type IV pilus membrane platform protein GspF/PulF/PilC (COG1459): HUU81_RS01430 (WP_199610508.1, 404 aa), HUU81_RS02615 (WP_199610727.1, 408 aa), HUU81_RS02750 (WP_199610751.1, 411 aa), HUU81_RS05515 (WP_199611261.1, 399 aa)
- GspL, Type II secretion system/type IV pilus alignment protein GspL/PulL/PilM (COG4972): HUU81_RS01555 (WP_199610533.1, 359 aa), HUU81_RS02710 (WP_199610743.1, 317 aa)
- GspM, Type II secretion system/type IV pilus alignment protein GspM/PulM/PilN (COG3166): HUU81_RS01560 (WP_199610534.1, 190 aa), HUU81_RS02715 (WP_199610744.1, 257 aa)
- GspN, Type II secretion system protein GspN/PulN (COG6001): HUU81_RS01390 (WP_199610501.1, 294 aa)
- GspO, Type II secretion system/type IV prepilin peptidase GspO/PulO/PilD (COG1989): HUU81_RS02610 (WP_199610726.1, 298 aa)
- GspO, Type II secretion system/type IV prepilin peptidase GspO/PulO/PilD (COG2165): HUU81_RS01425 (WP_199610507.1, 152 aa), HUU81_RS02760 (WP_199610753.1, 194 aa), HUU81_RS02780 (WP_199610756.1, 194 aa), HUU81_RS05505 (WP_199611259.1, 131 aa)
- ComE, Type II secretion system/DNA uptake membrane channel ComE/HofQ (COG4796): HUU81_RS01575 (WP_233520604.1, 676 aa)
- PulJ, Type II secretion system protein PulJ/XcpW (COG4795): HUU81_RS01410 (WP_199610505.1, 202 aa)
- PilO, Type II secretion system/type IV pilus alignment protein PilO (COG3167): HUU81_RS01565 (WP_199610535.1, 199 aa)
- FimV, Type IV pilus assembly protein FimV (COG3170): HUU81_RS05940 (WP_199611345.1, 1832 aa)
- PilE, Type IV pilus minor pilin/pseudopilin PilE (COG4968): HUU81_RS13120 (WP_199609380.1, 145 aa), HUU81_RS17030 (WP_199610085.1, 161 aa)
- PilF, Type IV pilus assembly pilotin PilF, contains TPR repeats (COG3063): HUU81_RS04700 (WP_199611108.1, 389 aa), HUU81_RS08215 (WP_199611733.1, 958 aa), HUU81_RS11855 (WP_199609148.1, 526 aa), HUU81_RS14640 (WP_199609664.1, 936 aa), HUU81_RS16325 (WP_199609957.1, 918 aa)
- PilT, Type IV pilus retraction ATPase PilT/PilU (COG2805): HUU81_RS06285 (WP_199611395.1, 361 aa)
- PilV, Type IV pilus minor pilin/pseudopilin PilV (COG4967): HUU81_RS13140 (WP_199609388.1, 196 aa)
- PilW, Type IV pilus minor pilin/pseudopilin PilW (COG4966): HUU81_RS13135 (WP_199612066.1, 334 aa)
- PilY1, Type IV pilus tip-associated adhesin PilY1 (COG3419): HUU81_RS13125 (WP_199609381.1, 1175 aa)
Not found in this genome: EpsS (COG6003), GspS (COG6002), PilA (COG4969), PilJ (COG6004), PilX (COG4726), PilX2 (COG6006), PilY2 (COG6005)

Pathway or system: Type II secretion/Type IV pili.
